Organism: Eulacestoma nigropectus. Proteins placed by automatic annotation (unreviewed entries).

Member: tRNA carboxymethyluridine synthase (EC 2.3.1.311). Genes: Elp3 (EULNIG_R02753, A0A7K8DC95)
  uridine(34) in tRNA + acetyl-CoA + S-adenosyl-L-methionine + H2O = 5-(carboxymethyl)uridine(34) in tRNA + 5'-deoxyadenosine + L-methionine + CoA + 2 H(+) [RHEA:61020]
Other members. Genes: Urm1 (EULNIG_R14089, A0A7K8CN34), Elp4 (EULNIG_R07077, A0A7K8CWU5), Elp2 (EULNIG_R04461, A0A7K8DK07), Elp6 (EULNIG_R09041, A0A7K8DPP6)

Pathway: 5-methoxycarbonylmethyl-2-thiouridine-tRNA biosynthesis (trna modification) in Eulacestoma nigropectus.
